One subsystem of Gut microbiome atlas model msp_0370, a genome-scale metabolic model of Anaeromassilibacillus sp. Marseille-P3371 / Clostridia bacterium UC5.1-1E11 (metagenomic species pangenome msp_0370): 24 reactions.
The model file names no subsystems; reactions are grouped by the subsystem or pathway that their identifiers have in BiGG, VMH, KEGG or MetaCyc, so a group may be only a fragment of its pathway.

1. sn-Glycero-3-phosphocholine glycerophosphohydrolase, EC 3.1.4.2, 3.1.4.46
   H2O + Glycerophosphocholine => Glycerol-3-phosphate + Choline  (cytosol)

2. sn-Glycerol-3-phosphate:(acceptor) 2-oxidoreductase, EC 1.1.99.5
   FAD + Glycerol-3-phosphate <=> Glycerone-phosphate + FADH2  (cytosol)

3. sn-Glycerol-3-phosphate:NAD+ 2-oxidoreductase, EC 1.1.1.8, 1.1.1.94, 1.1.1.261
   NADH + H+ + Glycerone-phosphate => NAD + Glycerol-3-phosphate  (cytosol)

4. CTP:sn-glycerol-3-phosphate cytidylyltransferase, EC 2.7.7.39
   CTP + Glycerol-3-phosphate <=> PPi + CDPglycerol  (cytosol)

5. CDPdiacylglycerol:sn-glycerol-3-phosphate 3-phosphatidyltransferase, EC 2.7.8.5
   Glycerol-3-phosphate + CDP-diacylglycerol => CMP + Phosphatidylglycerophosphate  (cytosol)

6. Phosphatidylglycerophosphate phosphohydrolase, EC 3.1.3.27
   H2O + Phosphatidylglycerophosphate => Phosphate + H+ + Phosphatidylglycerol  (cytosol)

7. Phosphatidylglycerol cholinephosphohydrolase, EC 3.1.4.3
   H2O + Phosphatidylglycerol => Glycerol-3-phosphate + 1,2-Diacyl-sn-glycerol  (cytosol)

8. rxn06081, EC 2.7.8.-
   CDP-diacylglycerol + Phosphatidylglycerol => CMP + Cardiolipin  (cytosol)

9. cardiolipin synthase, EC 2.7.8.-
   2 Phosphatidylglycerol <=> Glycerol + Cardiolipin  (cytosol)

10. sn-Glycerol-3-phosphate:NADP+ 2-oxidoreductase, EC 1.1.1.261, 1.1.1.94
   NADPH + H+ + Glycerone-phosphate => NADP + Glycerol-3-phosphate  (cytosol)

11. sn-Glycero-3-phosphoethanolamine glycerophosphohydrolase, EC 3.1.4.2, 3.1.4.46
   H2O + Glycerophosphoethanolamine => Glycerol-3-phosphate + Aminoethanol  (cytosol)

12. Ethanolamine ammonia-lyase, EC 4.3.1.7
   Aminoethanol => NH3 + Acetaldehyde  (cytosol)

13. Phosphatidylcholine cholinephosphohydrolase, EC 3.1.4.3
   H2O + Lecithin => Phosphocholine + 1,2-Diacyl-sn-glycerol  (cytosol)

14. CTP:choline-phosphate cytidylyltransferase, EC 2.7.7.15
   CTP + Phosphocholine <=> PPi + CDPcholine  (cytosol)

15. S-Adenosyl-L-methionine:phosphodimethylethanolamine, EC 2.1.1.103
   S-Adenosyl-homocysteine + H+ + Phosphocholine => S-Adenosyl-L-methionine + Phosphodimethylethanolamine  (cytosol)

16. S-Adenosyl-L-methionine:ethanolamine-phosphate N-methyltransferase, EC 2.1.1.103
   S-Adenosyl-L-methionine + Phosphoethanolamine => S-Adenosyl-homocysteine + H+ + N-Methylethanolamine phosphate  (cytosol)

17. S-Adenosyl-L-methionine:phosphatidyl-N-methylethanolamine, EC 2.1.1.71
   S-Adenosyl-homocysteine + H+ + Lecithin => S-Adenosyl-L-methionine + Phosphatidyl-N-dimethylethanolamine  (cytosol)

18. S-Adenosyl-L-methionine:methylethanolamine phosphate, EC 2.1.1.103
   S-Adenosyl-L-methionine + N-Methylethanolamine phosphate => S-Adenosyl-homocysteine + H+ + Phosphodimethylethanolamine  (cytosol)

19. S-Adenosyl-L-methionine:phosphatidyl-N-methylethanolamine, EC 2.1.1.71
   S-Adenosyl-L-methionine + Phosphatidyl-N-methylethanolamine <=> S-Adenosyl-homocysteine + Phosphatidyl-N-dimethylethanolamine  (cytosol)

20. S-Adenosyl-L-methionine:phosphatidylethanolamine N-methyltransferase, EC 2.1.1.17
   S-Adenosyl-L-methionine + Phosphatidylethanolamine => S-Adenosyl-homocysteine + H+ + Phosphatidyl-N-methylethanolamine  (cytosol)

21. CTP:phosphatidate cytidyltransferase, EC 2.7.7.41
   CTP + 1,2-diacyl-sn-glycerol 3-phosphate <=> PPi + CDP-diacylglycerol  (cytosol)

22. Phsophatidyl-L-serine carboxy-lyase, EC 4.1.1.65
   H+ + ps_BS => CO2 + Phosphatidylethanolamine  (cytosol)

23. Phosphatidylethanolamine cholinephosphohydrolase, EC 3.1.4.3
   H2O + H+ + Phosphatidylethanolamine => Phosphoethanolamine + 1,2-Diacyl-sn-glycerol  (cytosol)

24. Phosphatidylethanolamine 1-acylhydrolase, EC 3.1.1.32
   H2O + Phosphatidylethanolamine => Carboxylic acid + H+ + L-1-Lysophosphatidylethanolamine  (cytosol)

Subsystem: Glycerophospholipid metabolism